D-gluconate degradation in Cryptococcus floricola

Class: Carbohydrate acid metabolism. Proteins placed by automatic annotation (unreviewed entries).

Member: gluconokinase (EC 2.7.1.12). Genes: B9479_005719 (A0A5D3AS37)
  D-gluconate + ATP = 6-phospho-D-gluconate + ADP + H(+) [RHEA:19433]
